Organism: Prunus avium
Source: SweetcherryCyc enzyme list, placed on PMN pathways by enzyme name (computationally predicted pathway/genome database)

Reactions in order:
1. β-D-fructofuranose 1,6-bisphosphate => hamamelose-2^1,5-bisphosphate
   no enzyme is linked to this step in the database
2. hamamelose-2^1,5-bisphosphate + 2 H2O => hamamelose + 2 phosphate
   no enzyme is linked to this step in the database
3. hamamelose => 2-carboxy-D-arabinitol
   no enzyme is linked to this step in the database
4. H2O + 2-carboxy-D-arabinitol 1-phosphate => phosphate + 2-carboxy-D-arabinitol (EC 3.1.3.63)
   enzyme: 2-carboxy-D-arabinitol-1-phosphatase, encoded by PAV_SC0002589.1_G010.1.MK

Genes (1): PAV_SC0002589.1_G010.1.MK

This is the pathway CA1P biosynthesis

Identifier: PWYQT-4433
Synonyms: 2-carboxy-D-arabinitol 1-phosphate biosynthesis
Pathway class: Sugar Derivative Biosynthesis

Summary (from the reference record of this pathway):
General Information: 2-carboxy-D-arabinitol 1-phosphate (CA1P) limits photosynthetic CO2 assimilation at low light because it is a potent, naturally occurring inhibitor of Rubisco (ribulose-1,5-bisphosphate carboxylase/oxygenase; see Calvin-Benson-Bassham cycle). Indeed, Rubisco is only active when an essential lysine residue within the large subunit is carbamylated with CO2 followed by coordination of Mg2+ to form a ternary complex at the catalytic site [PMID 11848907]. CA1P is a naturally occurring analogue of the transition-state of the carboxylase reaction. Its tight binding to the active site of carbamylated Rubisco inhibits the enzyme's catalytic activity [PMID 16593807]. CA1P is important in the diurnal regulation of photosynthesis, particularly during periods of low irradiance or darkness. On transition from dark to light, Rubisco activase promotes the release of CA1P from the catalytic site of Rubisco, and free CA1P is rendered noninhibitory by the action of a light-activated CA1P-phosphatase. CA1P has been shown to be synthesized in a variety of plant species including Arabidopsis thaliana [PMID 16668153] but its biosynthetic pathway has only been determined by radiotracer experiments [PMID 16669073, 11917127] and no enzymes of this biosynthetic process have been characterized.
